UMP biosynthesis via de novo pathway in Atrichornis clamosus

Class: Pyrimidine metabolism. Proteins placed by automatic annotation (unreviewed entries).

Sub-pathway: orotate from (S)-dihydroorotate (quinone route)
Step 1 of 1: dihydroorotate dehydrogenase (quinone) (EC 1.3.5.2). Genes: Dhodh (ATRCLA_R10175, A0A852PKB0)
  (S)-dihydroorotate + a quinone = orotate + a quinol [RHEA:30187]

Sub-pathway: UMP from orotate
Step 2 of 2: orotidine-5'-phosphate decarboxylase (EC 4.1.1.23); orotate phosphoribosyltransferase (EC 2.4.2.10). Genes: Umps (ATRCLA_R02435, A0A852P0U8)
  orotidine 5'-phosphate + H(+) = UMP + CO2 [RHEA:11596]
  orotidine 5'-phosphate + diphosphate = orotate + 5-phospho-alpha-D-ribose 1-diphosphate [RHEA:10380]
